Organism: Musa acuminata
Source: MapMan bin assignment (PLAZA 5.0)

Genes assigned to this bin (1):
- Ma07_g17920

MapMan bin: Cell cycle organisation > mitosis and meiosis > chromatin condensation > condensin I complex > component CAP-H
Identifier: 13.3.1.2.3
Parent bin: Cell cycle organisation > mitosis and meiosis > chromatin condensation > condensin I complex
